Neurotransmitter receptors and postsynaptic signal transmission

Organism: Schizosaccharomyces pombe
Source: Reactome R-SPO-112314; GO: chemical synaptic transmission (GO:0007268)

Inferred computationally, by protein orthology, from the curated human pathway; names of forms and residue numbers follow that pathway's proteins.

Parent pathway: Transmission across Chemical Synapses
Contains the pathways:
- Activation of NMDA receptors and postsynaptic events

Genes (sub-pathways included) (3): cgs1, pka1, psk1